Pathway: Glycolysis / Gluconeogenesis - Nibricoccus aquaticus HZ-65
KEGG pathway vbh00010
Organism: Nibricoccus aquaticus HZ-65 (Prokaryotes > Bacteria > Verrucomicrobiota > Nibricoccus)
The steps and any description are KEGG's general ones. This genome's genes are matched to them by orthology.
Class: Metabolism > Carbohydrate metabolism

Glycolysis is the process of converting glucose into pyruvate and generating small amounts of ATP (energy) and NADH (reducing power). It is a central pathway that produces important precursor metabolites: six-carbon compounds of glucose-6P and fructose-6P and three-carbon compounds of glycerone-P, glyceraldehyde-3P, glycerate-3P, phosphoenolpyruvate, and pyruvate. Acetyl-CoA, another important precursor metabolite, is produced by oxidative decarboxylation of pyruvate. When the enzyme genes of this pathway are examined in completely sequenced genomes, the reaction steps of three-carbon compounds from glycerone-P to pyruvate form a conserved core module, which is found in almost all organisms and which sometimes contains operon structures in bacterial genomes. Gluconeogenesis is a synthesis pathway of glucose from noncarbohydrate precursors. It is essentially a reversal of glycolysis with minor variations of alternative paths.

Glycolysis (Embden-Meyerhof pathway), glucose => pyruvate (module M00001, complete in this genome)
1) alpha-D-Glucose => alpha-D-Glucose 6-phosphate. ATP + alpha-D-Glucose <=> ADP + alpha-D-Glucose 6-phosphate (R01786, EC 2.7.1.2). Catalysed by glucokinase: CMV30_14415. Alternatively: Polyphosphate + alpha-D-Glucose <=> Polyphosphate + alpha-D-Glucose 6-phosphate (R02189, EC 2.7.1.63). Catalysed by polyphosphate glucokinase: CMV30_04315.
2) alpha-D-Glucose 6-phosphate <=> D-Fructose 6-phosphate (R13199, EC 5.3.1.9). Catalysed by glucose-6-phosphate isomerase: pgi (CMV30_01840).
3) D-Fructose 6-phosphate => D-Fructose 1,6-bisphosphate. ATP + D-Fructose 6-phosphate <=> ADP + D-Fructose 1,6-bisphosphate (R00756, EC 2.7.1.11). Catalysed by 6-phosphofructokinase 1: CMV30_17455; ATP-dependent phosphofructokinase / diphosphate-dependent phosphofructokinase: CMV30_09520.
4) D-Fructose 1,6-bisphosphate <=> Glycerone phosphate + D-Glyceraldehyde 3-phosphate (R01068, EC 4.1.2.13). Catalysed by fructose-bisphosphate aldolase, class II: CMV30_00830.
5) Glycerone phosphate <=> D-Glyceraldehyde 3-phosphate. D-Glyceraldehyde 3-phosphate <=> Glycerone phosphate (R01015, EC 5.3.1.1). Catalysed by triosephosphate isomerase (TIM): CMV30_05110.
6) D-Glyceraldehyde 3-phosphate <=> 3-Phospho-D-glyceroyl phosphate. D-Glyceraldehyde 3-phosphate + Orthophosphate + NAD+ <=> 3-Phospho-D-glyceroyl phosphate + NADH + H+ (R01061, EC 1.2.1.12). Catalysed by glyceraldehyde 3-phosphate dehydrogenase (phosphorylating): gap (CMV30_05120).
7) 3-Phospho-D-glyceroyl phosphate <=> 3-Phospho-D-glycerate. ATP + 3-Phospho-D-glycerate <=> ADP + 3-Phospho-D-glyceroyl phosphate (R01512, EC 2.7.2.3). Catalysed by phosphoglycerate kinase: pgk (CMV30_05115).
8) 3-Phospho-D-glycerate <=> 2-Phospho-D-glycerate. 2-Phospho-D-glycerate <=> 3-Phospho-D-glycerate (R01518, EC 5.4.2.12). Catalysed by 2,3-bisphosphoglycerate-independent phosphoglycerate mutase: CMV30_15450.
9) 2-Phospho-D-glycerate <=> Phosphoenolpyruvate. 2-Phospho-D-glycerate <=> Phosphoenolpyruvate + H2O (R00658, EC 4.2.1.11). Catalysed by enolase 1/2/3: CMV30_17020.
10) Phosphoenolpyruvate => Pyruvate. ATP + Pyruvate <=> ADP + Phosphoenolpyruvate (R00200, EC 2.7.1.40). Catalysed by pyruvate kinase: pyk (CMV30_10495).

Pyruvate oxidation, pyruvate => acetyl-CoA (module M00307, complete in this genome)
1) Pyruvate + Thiamin diphosphate => 2-(alpha-Hydroxyethyl)thiamine diphosphate. Pyruvate + Thiamin diphosphate <=> 2-(alpha-Hydroxyethyl)thiamine diphosphate + CO2 (R00014, EC 1.2.4.1). Catalysed by pyruvate dehydrogenase E1 component subunit alpha: pdhA (CMV30_00075); pyruvate dehydrogenase E1 component subunit beta: CMV30_00080.
2) 2-(alpha-Hydroxyethyl)thiamine diphosphate + Enzyme N6-(lipoyl)lysine <=> [Dihydrolipoyllysine-residue acetyltransferase] S-acetyldihydrolipoyllysine + Thiamin diphosphate (R03270, EC 1.2.4.1). Catalysed by pyruvate dehydrogenase E1 component subunit alpha: pdhA; pyruvate dehydrogenase E1 component subunit beta: CMV30_00080.
3) [Dihydrolipoyllysine-residue acetyltransferase] S-acetyldihydrolipoyllysine <=> Acetyl-CoA + Enzyme N6-(dihydrolipoyl)lysine. Acetyl-CoA + Enzyme N6-(dihydrolipoyl)lysine <=> CoA + [Dihydrolipoyllysine-residue acetyltransferase] S-acetyldihydrolipoyllysine (R02569, EC 2.3.1.12). Catalysed by pyruvate dehydrogenase E2 component (dihydrolipoyllysine-residue acetyltransferase): CMV30_00085.
  Alternative to steps 1-3: Pyruvate => Acetyl-CoA. Pyruvate + CoA + NAD+ <=> Acetyl-CoA + CO2 + NADH + H+ (R00209, EC 1.2.1.104). Catalysed by pyruvate dehydrogenase E1 component subunit alpha: pdhA; pyruvate dehydrogenase E1 component subunit beta: CMV30_00080; dihydrolipoyl dehydrogenase: lpdA (CMV30_01960), lpdA (CMV30_17065); pyruvate dehydrogenase E2 component (dihydrolipoyllysine-residue acetyltransferase): CMV30_00085. Alternatively: 2 Reduced ferredoxin + Acetyl-CoA + CO2 + 2 H+ <=> 2 Oxidized ferredoxin + Pyruvate + CoA (R01196, EC 1.2.7.1). Catalysed by pyruvate-ferredoxin/flavodoxin oxidoreductase: nifJ (CMV30_18240). Alternatively: Pyruvate + CoA + Oxidized flavodoxin <=> Acetyl-CoA + CO2 + Reduced flavodoxin (R10866, EC 1.2.8.1). Catalysed by pyruvate-ferredoxin/flavodoxin oxidoreductase: nifJ.
4) Enzyme N6-(dihydrolipoyl)lysine <=> Enzyme N6-(lipoyl)lysine. Enzyme N6-(dihydrolipoyl)lysine + NAD+ <=> Enzyme N6-(lipoyl)lysine + NADH + H+ (R07618, EC 1.8.1.4). Catalysed by dihydrolipoyl dehydrogenase: lpdA.

Gluconeogenesis, oxaloacetate => fructose-6P (module M00003, partly present)
1) Oxaloacetate => Phosphoenolpyruvate. GTP + Oxaloacetate <=> GDP + Phosphoenolpyruvate + CO2 (R00431, EC 4.1.1.32). Catalysed by phosphoenolpyruvate carboxykinase (GTP): CMV30_09000. Alternatively: ITP + Oxaloacetate <=> IDP + Phosphoenolpyruvate + CO2 (R00726, EC 4.1.1.32). Catalysed by phosphoenolpyruvate carboxykinase (GTP): CMV30_09000.
2) Phosphoenolpyruvate <=> 2-Phospho-D-glycerate. Reaction R00658 (CMV30_17020), as in step 9 of module M00001.
3) 2-Phospho-D-glycerate <=> 3-Phospho-D-glycerate. Reaction R01518 (CMV30_15450), as in step 8 of module M00001.
4) 3-Phospho-D-glycerate <=> 3-Phospho-D-glyceroyl phosphate. Reaction R01512 (pgk), as in step 7 of module M00001.
5) 3-Phospho-D-glyceroyl phosphate <=> D-Glyceraldehyde 3-phosphate. Reaction R01061 (gap), as in step 6 of module M00001.
6) D-Glyceraldehyde 3-phosphate <=> Glycerone phosphate. Reaction R01015 (CMV30_05110), as in step 5 of module M00001.
7) Glycerone phosphate + D-Glyceraldehyde 3-phosphate <=> D-Fructose 1,6-bisphosphate. Reaction R01068 (CMV30_00830), as in step 4 of module M00001.
8) D-Fructose 1,6-bisphosphate => D-Fructose 6-phosphate. Reaction R00762. No gene is listed for this step.

Further reactions
  alpha-D-Glucose <=> beta-D-Glucose (R01602, EC 5.1.3.3). Catalysed by aldose 1-epimerase: CMV30_02135.
  beta-D-Glucose => beta-D-Glucose 6-phosphate. ATP + beta-D-Glucose <=> ADP + beta-D-Glucose 6-phosphate (R01600, EC 2.7.1.2). Catalysed by glucokinase: CMV30_14415.
  beta-D-Glucose => beta-D-Glucose 6-phosphate. Polyphosphate + beta-D-Glucose <=> Polyphosphate + beta-D-Glucose 6-phosphate (R02187, EC 2.7.1.63). Catalysed by polyphosphate glucokinase: CMV30_04315.
  alpha-D-Glucose 6-phosphate <=> beta-D-Glucose 6-phosphate (R02739, EC 5.3.1.9). Catalysed by glucose-6-phosphate isomerase: pgi.
  alpha-D-Glucose 6-phosphate <=> beta-D-Fructose 6-phosphate (R02740, EC 5.3.1.9). Catalysed by glucose-6-phosphate isomerase: pgi.
  D-Fructose 6-phosphate <=> D-Fructose 1,6-bisphosphate. Diphosphate + D-Fructose 6-phosphate <=> Orthophosphate + D-Fructose 1,6-bisphosphate (R00764, EC 2.7.1.90). Catalysed by ATP-dependent phosphofructokinase / diphosphate-dependent phosphofructokinase: CMV30_09520.
  Pyruvate <=> Phosphoenolpyruvate. ATP + Pyruvate + Orthophosphate <=> AMP + Phosphoenolpyruvate + Diphosphate (R00206, EC 2.7.9.1). Catalysed by pyruvate, orthophosphate dikinase: CMV30_10330.
  Acetate => Acetyl-CoA. ATP + Acetate + CoA <=> AMP + Diphosphate + Acetyl-CoA (R00235, EC 6.2.1.1). Catalysed by acetyl-CoA synthetase: acs (CMV30_01100).
  D-Glucose 1-phosphate <=> alpha-D-Glucose 6-phosphate (R00959, EC 5.4.2.2). Catalysed by phosphoglucomutase: CMV30_00100.

Modules complete in this genome
  Glycolysis, core module involving three-carbon compounds (M00002)
  Glycolysis (Embden-Meyerhof pathway), glucose => pyruvate (M00001)
  Pyruvate oxidation, pyruvate => acetyl-CoA (M00307)
